MapMan bin: RNA biosynthesis > organelle machinery > transcriptional regulation > basal transcription factor (Sigma)
Species: Arabidopsis thaliana
Database: MapMan bin assignment (PLAZA 5.0)
Identifier: 15.6.2.1
Parent bin: RNA biosynthesis > organelle machinery > transcriptional regulation

Genes assigned to this bin (6):
SIG2, SIG4, SIGA, SIGC, SIGE, SIGF
